A KEGG organism pathway
Organism: Staphylococcus pseudintermedius HKU10-03 (Prokaryotes > Bacteria > Bacilli > Staphylococcus)
Genes are placed on KEGG's reference pathway by orthology. The organism may not use every step.

[Genes]
SPSINT_1308: 5-formyltetrahydrofolate cyclo-ligase [K01934; EC 6.3.3.2]
SPSINT_1138: Dihydrofolate reductase [K00287; EC 1.5.1.3]
SPSINT_1775: Serine hydroxymethyltransferase [K00600; EC 2.1.2.1]
SPSINT_1139: Thymidylate synthase [K00560; EC 2.1.1.45]

This pathway is Folate transport and metabolism - Staphylococcus pseudintermedius HKU10-03.
KEGG pathway ssd04981
Class: Organismal Systems > Digestive system
